Tryptophan metabolism - Artemia franciscana
KEGG pathway afra00380
Organism: Artemia franciscana (Eukaryotes > Animals > other Arthropods > Crustaceans)
Genes are placed on KEGG's reference pathway by orthology. The organism may not use every step.
Only part of this genome's gene assignments is listed here.
Class: Metabolism > Amino acid metabolism

Tryptophan metabolism, tryptophan => kynurenine => 2-aminomuconate (module M00038, complete in this genome)
Step 1: L-Tryptophan => L-Formylkynurenine. L-Tryptophan + Oxygen <=> L-Formylkynurenine (R00678, EC 1.13.11.11). Catalysed by tryptophan 2,3-dioxygenase: vermilion (136040130).
Step 2: L-Formylkynurenine => L-Kynurenine. L-Formylkynurenine + H2O <=> Formate + L-Kynurenine (R01959, EC 3.5.1.9). Catalysed by arylformamidase: 136030836, 136031463.
Step 3: L-Kynurenine => 3-Hydroxy-L-kynurenine. L-Kynurenine + Oxygen + NADPH + H+ <=> 3-Hydroxy-L-kynurenine + NADP+ + H2O (R01960, EC 1.14.13.9). Catalysed by kynurenine 3-monooxygenase: 136026374, 136027491, 136027500.
Step 4: 3-Hydroxy-L-kynurenine => 3-Hydroxyanthranilate. 3-Hydroxy-L-kynurenine + H2O <=> 3-Hydroxyanthranilate + L-Alanine (R02668, EC 3.7.1.3). Catalysed by kynureninase: 136032556, 136032861.
Step 5: 3-Hydroxyanthranilate => 2-Amino-3-carboxymuconate semialdehyde. 3-Hydroxyanthranilate + Oxygen <=> 2-Amino-3-carboxymuconate semialdehyde (R02665, EC 1.13.11.6). Catalysed by 3-hydroxyanthranilate 3,4-dioxygenase: 136029111, 136030073, 136030857, 136030858, 136030860, 136030862.
Step 6: 2-Amino-3-carboxymuconate semialdehyde => 2-Aminomuconate semialdehyde. 2-Amino-3-carboxymuconate semialdehyde <=> 2-Aminomuconate semialdehyde + CO2 (R04323, EC 4.1.1.45). Catalysed by aminocarboxymuconate-semialdehyde decarboxylase: 136025168.
Step 7: 2-Aminomuconate semialdehyde => 2-Aminomuconate. 2-Aminomuconate semialdehyde + NAD+ + H2O <=> 2-Aminomuconate + H+ + NADH (R03889, EC 1.2.1.32). Catalysed by aminomuconate-semialdehyde dehydrogenase: 136032913.

Melatonin biosynthesis, animals, tryptophan => serotonin => melatonin (module M00037, partly present)
Step 1: L-Tryptophan => 5-Hydroxy-L-tryptophan. Tetrahydrobiopterin + L-Tryptophan + Oxygen <=> 5-Hydroxy-L-tryptophan + Dihydrobiopterin + H2O (R01814, EC 1.14.16.4). Catalysed by tryptophan 5-monooxygenase: Trhn (136043945).
Step 2: 5-Hydroxy-L-tryptophan => Serotonin. 5-Hydroxy-L-tryptophan <=> Serotonin + CO2 (R02701, EC 4.1.1.28). Catalysed by aromatic-L-amino-acid/L-tryptophan decarboxylase: 136025347, 136025350.
Step 3: Serotonin => N-Acetylserotonin. Reaction R02911.
Step 4: N-Acetylserotonin => Melatonin. Reaction R03130.

Further reactions
* L-Tryptophan => Tryptamine. L-Tryptophan <=> Tryptamine + CO2 (R00685, EC 4.1.1.105, 4.1.1.28). Catalysed by aromatic-L-amino-acid/L-tryptophan decarboxylase: 136025347, 136025350.
* 3-Hydroxyanthranilate => Cinnavalininate. 2 3-Hydroxyanthranilate + 4 Oxygen <=> Cinnavalininate + 2 Superoxide + 2 Hydrogen peroxide + 2 H+ (R02670, EC 1.11.1.6). Catalysed by catalase: 136037209, 136039193, 136039218.
* Indole-3-acetaldehyde => Indole-3-acetate. Indole-3-acetaldehyde + NAD+ + H2O <=> Indole-3-acetate + NADH + H+ (R02678, EC 1.2.1.3). Catalysed by aldehyde dehydrogenase (NAD+): Aldh (136031100), Aldh-III (136032998), 136036318, 136041284, 136041305; aldehyde dehydrogenase family 7 member A1: Aldh7A1 (136033659).
* L-Formylkynurenine => Formylanthranilate. L-Formylkynurenine + H2O <=> Formylanthranilate + L-Alanine (R03936, EC 3.7.1.3). Catalysed by kynureninase: 136032556, 136032861.
* Formylanthranilate => Anthranilate. Formylanthranilate + H2O <=> Formate + Anthranilate (R00988, EC 3.5.1.9). Catalysed by arylformamidase: 136030836, 136031463.
* L-Kynurenine => Anthranilate. L-Kynurenine + H2O <=> Anthranilate + L-Alanine (R00987, EC 3.7.1.3). Catalysed by kynureninase: 136032556, 136032861.
* L-Kynurenine => 4-(2-Aminophenyl)-2,4-dioxobutanoate. L-Kynurenine + 2-Oxoglutarate <=> 4-(2-Aminophenyl)-2,4-dioxobutanoate + L-Glutamate (R01956, EC 2.6.1.7). Catalysed by kynurenine---oxoglutarate transaminase / cysteine-S-conjugate beta-lyase / glutamine---phenylpyruvate transaminase: Kyat (136037879); kynurenine/2-aminoadipate aminotransferase: 136025276.
* 3-Hydroxy-L-kynurenine => 4-(2-Amino-3-hydroxyphenyl)-2,4-dioxobutanoate. 3-Hydroxy-L-kynurenine + 2-Oxoglutarate <=> 4-(2-Amino-3-hydroxyphenyl)-2,4-dioxobutanoate + L-Glutamate (R04171, EC 2.6.1.7). Catalysed by kynurenine---oxoglutarate transaminase / cysteine-S-conjugate beta-lyase / glutamine---phenylpyruvate transaminase: Kyat; kynurenine/2-aminoadipate aminotransferase: 136025276.
* 3-Hydroxykynurenamine => 4,8-Dihydroxyquinoline. 3-Hydroxykynurenamine + Oxygen <=> 4,8-Dihydroxyquinoline + Ammonia + Hydrogen peroxide (R04907, EC 1.4.3.4). Catalysed by monoamine oxidase: 136040190, 136040191.
* 2-Oxoadipate => Glutaryl-CoA. 2-Oxoadipate + CoA + NAD+ <=> Glutaryl-CoA + CO2 + NADH + H+ (R01933, EC 1.2.1.-). Catalysed by dihydrolipoyl dehydrogenase: 136033182; 2-oxoglutarate dehydrogenase E2 component (dihydrolipoamide succinyltransferase): 136029205; 2-oxoadipate dehydrogenase E1 component: 136038613.
* Glutaryl-CoA => Crotonoyl-CoA. Glutaryl-CoA + Electron-transferring flavoprotein <=> Crotonoyl-CoA + Reduced electron-transferring flavoprotein + CO2 (R02488, EC 1.3.8.6). Catalysed by glutaryl-CoA dehydrogenase: 136031205.
* Crotonoyl-CoA => (S)-3-Hydroxybutanoyl-CoA. (S)-3-Hydroxybutanoyl-CoA <=> Crotonoyl-CoA + H2O (R03026, EC 4.2.1.17). Catalysed by enoyl-CoA hydratase / long-chain 3-hydroxyacyl-CoA dehydrogenase: Mtpalpha (136034003).
* (S)-3-Hydroxybutanoyl-CoA => Acetoacetyl-CoA. (S)-3-Hydroxybutanoyl-CoA + NAD+ <=> Acetoacetyl-CoA + NADH + H+ (R01975, EC 1.1.1.35). Catalysed by 3-hydroxyacyl-CoA dehydrogenase: 136036113.
* Acetoacetyl-CoA => Acetyl-CoA. 2 Acetyl-CoA <=> CoA + Acetoacetyl-CoA (R00238, EC 2.3.1.9). Catalysed by acetyl-CoA C-acetyltransferase: Acat1 (136032295).
* 5-Hydroxy-N-formylkynurenine => 5-Hydroxykynurenine. 5-Hydroxy-N-formylkynurenine + H2O <=> 5-Hydroxykynurenine + Formate (R04911, EC 3.5.1.9). Catalysed by arylformamidase: 136030836, 136031463.
* 5-Hydroxykynurenine => 5-Hydroxykynurenamine. 5-Hydroxykynurenamine + CO2 <=> 5-Hydroxykynurenine (R04909, EC 4.1.1.28). Catalysed by aromatic-L-amino-acid/L-tryptophan decarboxylase: 136025347, 136025350.
* 5-Hydroxykynurenamine => 4,6-Dihydroxyquinoline. 5-Hydroxykynurenamine + H2O + Oxygen <=> 4,6-Dihydroxyquinoline + Ammonia + Hydrogen peroxide + H2O (R04908, EC 1.4.3.4). Catalysed by monoamine oxidase: 136040190, 136040191.
* Serotonin => 5-Hydroxyindoleacetaldehyde. Serotonin + H2O + Oxygen <=> 5-Hydroxyindoleacetaldehyde + Ammonia + Hydrogen peroxide (R02908, EC 1.4.3.4). Catalysed by monoamine oxidase: 136040190, 136040191.
* 5-Hydroxyindoleacetaldehyde => 5-Hydroxyindoleacetate. 5-Hydroxyindoleacetaldehyde + NAD+ + H2O <=> 5-Hydroxyindoleacetate + H+ + NADH (R04903, EC 1.2.1.3). Catalysed by aldehyde dehydrogenase (NAD+): Aldh, Aldh-III, 136036318, 136041284, 136041305; aldehyde dehydrogenase family 7 member A1: Aldh7A1.
* Tryptamine => Indole-3-acetaldehyde. Tryptamine + H2O + Oxygen <=> Indole-3-acetaldehyde + Ammonia + Hydrogen peroxide (R02173, EC 1.4.3.4). Catalysed by monoamine oxidase: 136040190, 136040191.

Modules complete in this genome
* Tryptophan metabolism, tryptophan => kynurenine => 2-aminomuconate (M00038)
